Organism: Rhizobium vallis. Proteins placed by automatic annotation (unreviewed entries).

Member: tRNA (guanine(46)-N(7))-methyltransferase (EC 2.1.1.33). Genes: trmB (EFQ99_04490, A0A3S0RDC2)
  guanosine(46) in tRNA + S-adenosyl-L-methionine = N(7)-methylguanosine(46) in tRNA + S-adenosyl-L-homocysteine [RHEA:42708]

Pathway: N(7)-methylguanine-tRNA biosynthesis (trna modification) in Rhizobium vallis.
